One subsystem of AGORA2 Desulfitobacterium hafniense DP7, a genome-scale metabolic model of Desulfitobacterium hafniense DP7, version 2.01: 4 reactions and 4 genes.

- 4-Aminobutanal + Water + Nicotinamide adenine dinucleotide -> 4-Aminobutanoate + 2 proton + Nicotinamide adenine dinucleotide - reduced in the cytosol. Aminobutyraldehyde Dehydrogenase (EC 1.2.1.-, 1.2.1.19, 1.2.1.3), encoded by HMPREF0322_RS16010 or HMPREF0322_RS13670 or HMPREF0322_RS01055. Rhea 19108; KEGG R02549; MetaNetX MNXR95191.
- 4-Aminobutanal + Water + Nicotinamide adenine dinucleotide phosphate <-> 4-Aminobutanoate + 2 proton + Nicotinamide adenine dinucleotide phosphate - reduced in the cytosol. 4-Aminobutyraldehyde:nad[c]+ oxidoreductase (EC 1.2.1.3), encoded by HMPREF0322_RS01055 or HMPREF0322_RS16010 or HMPREF0322_RS13670. MetaNetX MNXR14923.
- L-aspartate + proton -> beta-alanine + Carbon dioxide in the cytosol. Aspartate 1-Decarboxylase (EC 4.1.1.11, 4.1.1.15), encoded by HMPREF0322_RS04875. Rhea 19500; KEGG R00489; MetaNetX MNXR96077.
- beta-Aminopropion aldehyde + Water + Nicotinamide adenine dinucleotide -> beta-alanine + 2 proton + Nicotinamide adenine dinucleotide - reduced in the cytosol. Beta-Aminopropion Aldehyde:NAD+ Oxidoreductase, encoded by HMPREF0322_RS01055 or HMPREF0322_RS16010 or HMPREF0322_RS13670. MetaNetX MNXR95891.

Genes: HMPREF0322_RS16010, HMPREF0322_RS13670, HMPREF0322_RS01055, HMPREF0322_RS04875

Subsystem: Beta-alanine metabolism